Reactions with no subsystem in Mobilibacterium timonense Marseille P3194
Subsystem of EMBL GEMs Mobilibacterium timonense Marseille P3194, a genome-scale metabolic model of Mobilibacterium timonense Marseille P3194. It holds 20 reactions and 12 genes.

- NAD+ + 1-Propanol <=> H+ + NADH + Propanal in the cytosol. Alcohol dehydrogenase (propanol) (EC 1.1.1.202), encoded by WP_077391744.1.
- 4-Carboxymuconolactone => CO2 + H+ + 5-Oxo-4,5-dihydrofuran-2-acetate in the cytosol. 4 carboxymuconolactone decarboxylase (EC 4.1.1.44), no gene assigned.
- LL-2,6-Diaminoheptanedioate + 2-Oxoglutarate => L-Glutamate + H+ + H2O + 2,3,4,5-Tetrahydrodipicolinate in the cytosol. LL-diaminopimelate aminotransferase (EC 2.6.1.83), no gene assigned.
- 0.000215957 10-Formyltetrahydrofolate + 0.497466 L-Alanine + 0.000215957 S-Adenosyl-L-methionine + 0.286451 L-Arginine + 0.233442 L-Asparagine + 0.233442 L-Aspartate + 52.4155 ATP + 0.00504062 Calcium + 0.00504062 Chloride + 0.000557809 CoA + 9.68419e-05 Co2+ + 0.129292 CTP + 0.000686609 Cu2+ + 0.0886878 L-Cysteine + 0.0253397 DATP + 0.0261638 DCTP + 0.0261638 DGTP + 0.0253397 DTTP + 0.000215957 FAD + 0.00650293 Fe2+ + 0.00756142 Fe3+ + 0.254849 L-Glutamine + 0.254849 L-Glutamate + 0.59329 Glycine + 0.208303 GTP + 47.0666 H2O + 0.0917461 L-Histidine + 0.281354 L-Isoleucine + 0.189029 Potassium + 0.436303 L-Leucine + 0.332324 L-Lysine + 0.148832 L-Methionine + 0.00840103 Magnesium + 0.000215957 5,10-Methylenetetrahydrofolate + 0.000669178 Mn2+ + 9.68419e-05 Menaquinol 8 + 0.00177318 NAD+ + 0.000432883 NADP+ + 0.179414 L-Phenylalanine + 0.214074 L-Proline + 0.000215957 Pyridoxal 5'-phosphate + 0.000215957 Riboflavin + 0.208977 L-Serine + 0.004201 Sulfate + 0.000215957 5,6,7,8-Tetrahydrofolate + 0.000215957 Thiamine diphosphate + 0.245675 L-Threonine + 0.0550478 L-Tryptophan + 0.133541 L-Tyrosine + 0.0968419 Undecaprenyl-diphospho-N-acetylmuramoyl-(N-acetylglucosamine)-L-ala-D-glu-meso-2,6-diaminopimeloyl-D-ala-D-ala + 0.139553 UTP + 0.409798 L-Valine + 0.000330231 Zinc => 52.2462 ADP + 52.2462 H+ + 52.242 Phosphate + 0.749462 Diphosphate in the cytosol. Biomass reaction, no gene assigned.
- Oxidized glutathione + 2 H2O <=> 2 Reduced glutathione + Hydrogen peroxide in the extracellular space. Glutathione peroxidase, encoded by WP_077391769.1.
- Acetoacetyl-CoA + H+ + NADH <=> NAD+ + S 3 Hydroxybutyryl CoA in the cytosol. 3 hydroxyacyl CoA dehydrogenase  acetoacetyl CoA, encoded by WP_077390526.1.
- S 3 Hydroxybutyryl CoA <=> Crotonoyl-CoA + H2O in the cytosol. 3 hydroxyacyl CoA dehydratase  3 hydroxybutanoyl CoA, no gene assigned.
- 2-Hydroxyhepta-2-4-dienedioate <=> 2-Oxohept-3-ene-1,7-dioate in the cytosol. 2-hydroxyhepta-2,4-diene-1,7-dioate isomerase, no gene assigned.
- (S)-2-Acetolactate + H+ + NADPH => (R)-2,3-Dihydroxy-3-methylbutanoate + NADP+ in the cytosol. Acetohydroxy acid isomeroreductase (EC 1.1.1.86), encoded by WP_077390743.1.
- 3-Oxodecanoyl-CoA + CoA => Acetyl-CoA + Octanoyl-CoA (n-C8:0CoA) in the cytosol. 3-ketoacyl-CoA thiolase (EC 2.3.1.9), no gene assigned.
- CoA + Pyruvate + Ferredoxin (oxidized form 4:2) <=> Acetyl-CoA + CO2 + H+ + Ferredoxin (reduced form 4:2) in the cytosol. Pyruvate synthase, encoded by WP_077391218.1.
- H+ + NADH + 2 NADP+ + Ferredoxin (reduced form 4:2) => NAD+ + 2 NADPH + Ferredoxin (oxidized form 4:2) in the cytosol. Ferredoxin : nadp reductase, encoded by WP_077391863.1.
- 2 S-Adenosyl-L-methionine + Coproporphyrinogen III + 2 NADPH + 2 Ferredoxin (oxidized form 4:2) => 2 CO2 + 2 5'-Deoxyadenosine + 2 H+ + 2 L-Methionine + 2 NADP+ + Protoporphyrinogen IX + 2 Ferredoxin (reduced form 4:2) in the cytosol. Oxygen Independent coproporphyrinogen-III oxidase, encoded by WP_077391167.1.
- CoA + NAD+ + 2R 2 Methyl 3 oxopropanoate => CO2 + NADH + Propanoyl-CoA in the cytosol. Methylmalonate semialdehyde dehydrogenase, no gene assigned.
- Nicotinate D-ribonucleotide + Diphosphate <=> H+ + Nicotinate + 5-Phospho-alpha-D-ribose 1-diphosphate in the cytosol. Nicotinate phosphoribosyltransferase, no gene assigned.
- H+ + NADH + O2 => Hydrogen peroxide + NAD+ in the cytosol. NADH oxidase (EC 1.6.3.3), encoded by WP_077390954.1 and WP_077390955.1.
- 3-Phospho-D-glyceroyl phosphate + ADP <=> 3-Phospho-D-glycerate + ATP in the cytosol. Phosphoglycerate kinase, encoded by WP_077390692.1.
- 3-Phospho-D-glycerate <=> D-Glycerate 2-phosphate in the cytosol. Phosphoglycerate mutase (EC 5.4.2.12), encoded by WP_077390047.1.
- 2 Reduced glutathione + S-Sulfo-L-cysteine <=> L-Cysteine + Oxidized glutathione + H+ + Sulfite in the cytosol. SCYSSL, no gene assigned.
- L-Cysteine + H+ + NADPH => L-Alanine + Hydrogen sulfide + NADP+ in the cytosol. Cysteine lyase (nadph), encoded by WP_077391196.1.

Genes: WP_077391744.1, WP_077391167.1, WP_077391196.1, WP_077391863.1, WP_077391769.1, WP_077390526.1, WP_077390743.1, WP_077390954.1, WP_077390955.1, WP_077390692.1, WP_077390047.1, WP_077391218.1